Selenocysteinyl-tRNA(Sec) biosynthesis in Arthrobacter crusticola

Class: Aminoacyl-tRNA biosynthesis. Proteins placed by automatic annotation (unreviewed entries).

Sub-pathway: L-seryl-tRNA(Sec) from L-serine and tRNA(Sec)
Step 1 of 1: serine--tRNA ligase (EC 6.1.1.11). Genes: serS (E2F48_12705, A0A4R5TUE9)
  tRNA(Sec) + L-serine + ATP = L-seryl-tRNA(Sec) + AMP + diphosphate + H(+) [RHEA:42580]
  tRNA(Ser) + L-serine + ATP = L-seryl-tRNA(Ser) + AMP + diphosphate + H(+) [RHEA:12292]
